Heme biosynthesis in Parasedimentitalea marina W43

Genome GCF_004006175.1 (Alphaproteobacteria); 10 of 14 orthologous groups present.

- GlnS, Glutamyl-tRNA synthetase (COG0008; EC 6.1.1.17): EBB79_RS09710 (WP_127748702.1, 466 aa), EBB79_RS10765 (WP_127748894.1, 280 aa), EBB79_RS17345 (WP_127750086.1, 441 aa)
  tRNA(Glu) + L-glutamate + ATP = L-glutamyl-tRNA(Glu) + AMP + diphosphate
- HemB, Delta-aminolevulinic acid dehydratase (porphobilinogen synthase) (COG0113; EC 4.2.1.24): EBB79_RS10010 (WP_127748756.1, 332 aa)
  2 5-aminolevulinate = porphobilinogen + 2 H2O + H(+)
- HemC, Porphobilinogen deaminase (COG0181; EC 2.5.1.61): EBB79_RS17810 (WP_127750173.1, 319 aa)
  4 porphobilinogen + H2O = hydroxymethylbilane + 4 NH4(+)
- HemD, Uroporphyrinogen-III synthase (COG1587; EC 4.2.1.75): EBB79_RS20575 (WP_127750685.1, 242 aa)
  hydroxymethylbilane = uroporphyrinogen III + H2O
- HemE, Uroporphyrinogen-III decarboxylase (COG0407; EC 4.1.1.37): EBB79_RS17805 (WP_127750172.1, 344 aa)
  uroporphyrinogen III + 4 H(+) = coproporphyrinogen III + 4 CO2
- HemF, Coproporphyrinogen III oxidase, oxygen-dependent (COG0408; EC 1.3.3.3): EBB79_RS17820 (WP_127750175.1, 297 aa)
  coproporphyrinogen III + O2 + 2 H(+) = protoporphyrinogen IX + 2 CO2 + 2 H2O
- HemN, Coproporphyrinogen III oxidase, SAM-dependent (COG0635; EC 1.3.98.3): EBB79_RS17915 (WP_127750193.1, 452 aa), EBB79_RS20370 (WP_127750646.1, 384 aa)
  coproporphyrinogen III + 2 S-adenosyl-L-methionine = protoporphyrinogen IX + 2 5'-deoxyadenosine + 2 L-methionine + 2 CO2
- HemY, Protoporphyrinogen IX oxidase (COG1232; EC 1.3.3.4): EBB79_RS13110 (WP_127749304.1, 430 aa)
  protoporphyrinogen IX + 3 O2 = protoporphyrin IX + 3 H2O2
- HemJ, Protoporphyrinogen oxidase HemJ (COG1981; EC 1.3.99.-): EBB79_RS20410 (WP_127750653.1, 151 aa)
- HemH, Protoheme ferro-lyase (ferrochelatase) (COG0276; EC 4.99.1.1): EBB79_RS20215 (WP_127750615.1, 349 aa)
Not found in this genome: HemA (COG0373), HemL (COG0001), FldA (COG0716), CysG2 (COG1648)
